One subsystem of EMBL GEMs Mycoplasma genitalium G37 G 37, a genome-scale metabolic model of Mycoplasma genitalium G37 G 37: 54 reactions and 19 genes.
The model file names no subsystems; reactions are grouped by the subsystem or pathway that their identifiers have in BiGG, VMH, KEGG or MetaCyc, so a group may be only a fragment of its pathway.

1. Adenylate kinase, EC 2.7.4.3
   AMP + ATP <-> 2 ADP  (cytosol)
   Genes: ABS333_RS00970 [WP_009885856_1]

2. Adentylate kinase (GTP), EC 2.7.4.4
   AMP + GTP <-> ADP + GDP  (cytosol)
   Genes: WP_009885665.1

3. CMP nucleosidase, EC 3.2.2.10
   CMP + H2O -> Cytosine + Alpha-D-Ribose 5-phosphate  (cytosol)

4. Cytidine deaminase, EC 3.5.4.5
   Cytidine + H+ + H2O -> Ammonium + Uridine  (cytosol)
   Genes: cdd [WP_010869308_1]

5. Pyrimidine-nucleoside phosphorylase (uracil), EC 2.4.2.3
   Phosphate + Uridine <-> Alpha-D-Ribose 1-phosphate + Uracil  (cytosol)
   Genes: ABS333_RS00260 [WP_009885713_1]

6. Purine-nucleoside phosphorylase (Adenosine), EC 2.4.2.1
   Adenosine + Phosphate <-> Adenine + Alpha-D-Ribose 1-phosphate  (cytosol)
   Genes: deoD [WP_009885712_1]

7. Adenine phosphoribosyltransferase, EC 2.4.2.8
   Adenine + 5-Phospho-alpha-D-ribose 1-diphosphate -> AMP + Diphosphate  (cytosol)
   Genes: WP_009885908.1

8. Purine-nucleoside phosphorylase (Deoxyadenosine), EC 2.4.2.1
   Deoxyadenosine + Phosphate <-> 2-Deoxy-D-ribose 1-phosphate + Adenine  (cytosol)
   Genes: deoD [WP_009885712_1]

9. Deoxyuridine phosphorylase, EC 2.4.2.4
   Deoxyuridine + Phosphate <-> 2-Deoxy-D-ribose 1-phosphate + Uracil  (cytosol)
   Genes: deoD [WP_009885712_1] or ABS333_RS00260 [WP_009885713_1]

10. Purine-nucleoside phosphorylase (Deoxyguanosine), EC 2.4.2.4
   Deoxyguanosine + Phosphate <-> 2-Deoxy-D-ribose 1-phosphate + Guanine  (cytosol)
   Genes: deoD [WP_009885712_1]

11. Purine-nucleoside phosphorylase (Deoxyinosine), EC 2.4.2.4
   Deoxyinosine + Phosphate <-> 2-Deoxy-D-ribose 1-phosphate + Hypoxanthine  (cytosol)
   Genes: deoD [WP_009885712_1]

12. Thymidine phosphorylase, EC 2.4.2.4
   Phosphate + Thymidine <-> 2-Deoxy-D-ribose 1-phosphate + Thymine  (cytosol)
   Genes: ABS333_RS00260 [WP_009885713_1]

13. Hypoxanthine phosphoribosyltransferase (Hypoxanthine), EC 2.4.2.8
   Hypoxanthine + 5-Phospho-alpha-D-ribose 1-diphosphate -> IMP + Diphosphate  (cytosol)
   Genes: hpt [WP_009885573_1]

14. 5'-nucleotidase (IMP), EC 3.1.3.5
   H2O + IMP -> Inosine + Phosphate  (cytosol)

15. Purine-nucleoside phosphorylase (Inosine), EC 2.4.2.15
   Inosine + Phosphate <-> Hypoxanthine + Alpha-D-Ribose 1-phosphate  (cytosol)
   Genes: deoD [WP_009885712_1]

16. Purine-nucleoside phosphorylase (Guanosine), EC 2.4.2.15
   Guanosine + Phosphate <-> Guanine + Alpha-D-Ribose 1-phosphate  (cytosol)
   Genes: deoD [WP_009885712_1]

17. Guanine phosphoribosyltransferase, EC 2.4.2.8
   Guanine + 5-Phospho-alpha-D-ribose 1-diphosphate -> GMP + Diphosphate  (cytosol)
   Genes: hpt [WP_009885573_1] or WP_009885908.1

18. Guanylate kinase (GMP:ATP), EC 2.7.4.8
   ATP + GMP <-> ADP + GDP  (cytosol)
   Genes: WP_009885665.1

19. Purine-nucleoside phosphorylase (Xanthosine), EC 2.4.2.1
   Phosphate + Xanthosine <-> Alpha-D-Ribose 1-phosphate + Xanthine  (cytosol)
   Genes: deoD [WP_009885712_1]

20. Uracil phosphoribosyltransferase, EC 2.4.2.9
   5-Phospho-alpha-D-ribose 1-diphosphate + Uracil -> Diphosphate + UMP  (cytosol)
   Genes: upp [WP_009885912_1]

21. UMP kinase, EC 2.7.4.4
   ATP + UMP <-> ADP + UDP  (cytosol)
   Genes: pyrH [WP_009885599_1] or cmk [WP_010869435_1]

22. Uridine kinase  ATPUridine, EC 2.7.1.48
   ATP + Uridine -> ADP + H+ + UMP  (cytosol)
   Genes: udk [WP_009885943_1]

23. Uridine kinase (GTP:Uridine), EC 2.7.1.48
   GTP + Uridine -> GDP + H+ + UMP  (cytosol)
   Genes: udk [WP_009885943_1]

24. ATP:cytidine 5'-phosphotransferase, EC 2.7.1.48
   ATP + Cytidine -> ADP + CMP + H+  (cytosol)
   Genes: udk [WP_009885943_1]

25. Cytidine kinase (GTP), EC 2.7.1.48
   Cytidine + GTP -> CMP + GDP + H+  (cytosol)
   Genes: udk [WP_009885943_1]

26. Cytidylate kinase (CMP), EC 2.7.4.25
   ATP + CMP <-> ADP + CDP  (cytosol)
   Genes: cmk [WP_010869435_1]

27. Nucleoside-diphosphate kinase (ATP:CDP), EC 2.7.4.6
   ATP + CDP <-> ADP + CTP  (cytosol)

28. Nucleoside-triphosphatase (CTP), EC 3.6.1.5
   CTP + H2O -> CDP + H+ + Phosphate  (cytosol)
   Genes: rsgA [WP_010869335_1]

29. Ribonucleoside-diphosphate reductase (CDP), EC 1.17.4.1
   CDP + Reduced thioredoxin -> DCDP + H2O + Oxidized thioredoxin  (cytosol)
   Genes: nrdF [WP_009885766_1] and nrdE [WP_009885768_1]

30. Cytidylate kinase (dCMP), EC 2.7.4.25
   ATP + DCMP <-> ADP + DCDP  (cytosol)
   Genes: cmk [WP_010869435_1]

31. Nucleoside-diphosphate kinase (ATP:dCDP), EC 2.7.4.6
   ATP + DCDP <-> ADP + DCTP  (cytosol)

32. Ribonucleoside triphosphate reductase  CTP, EC 1.17.4.2
   CTP + Reduced thioredoxin -> DCTP + H2O + Oxidized thioredoxin  (cytosol)
   Genes: trxA [WP_010869343_1]

33. Deoxyadenosine deaminase, EC 3.5.4.4
   Deoxyadenosine + H+ + H2O -> Deoxyinosine + Ammonium  (cytosol)

34. Deoxyadenylate kinase, EC 2.7.4.3
   ATP + DAMP <-> ADP + DADP  (cytosol)
   Genes: ABS333_RS00970 [WP_009885856_1]

35. Deoxycytidine deaminase, EC 3.5.4.5
   Deoxycytidine + H+ + H2O -> Deoxyuridine + Ammonium  (cytosol)
   Genes: cdd [WP_010869308_1]

36. Deoxyuridine kinase (ATP:Deoxyuridine), EC 2.7.1.21
   ATP + Deoxyuridine -> ADP + DUMP + H+  (cytosol)
   Genes: ABS333_RS00170 [WP_009885698_1]

37. Thymidylate synthase, EC 2.1.1.45
   DUMP + 5,10-Methylenetetrahydrofolate -> 7,8-Dihydrofolate + DTMP  (cytosol)
   Genes: ABS333_RS01375 [WP_010869385_1]

38. DTMP kinase, EC 2.7.4.9
   ATP + DTMP <-> ADP + DTDP  (cytosol)
   Genes: tmk [WP_009885557_1]

39. Nucleoside-diphosphate kinase (ATP:dTDP), EC 2.7.4.6
   ATP + DTDP <-> ADP + DTTP  (cytosol)

40. 5'-nucleotidase (dTMP), EC 3.1.3.89
   DTMP + H2O -> Phosphate + Thymidine  (cytosol)

41. Thymidine kinase (ATP:thymidine), EC 2.7.1.21
   ATP + Thymidine -> ADP + DTMP + H+  (cytosol)
   Genes: ABS333_RS00170 [WP_009885698_1]

42. Uridylate kinase (dUMP), EC 2.7.4.9
   ATP + DUMP <-> ADP + DUDP  (cytosol)
   Genes: tmk [WP_009885557_1] or pyrH [WP_009885599_1] or cmk [WP_010869435_1]

43. Nucleoside-diphosphate kinase (ATP:dUDP), EC 2.7.4.6
   ATP + DUDP <-> ADP + DUTP  (cytosol)

44. Nicotinate-nucleotide adenylyltransferase, EC 2.7.7.18
   ATP + H+ + Nicotinate D-ribonucleotide <-> Deamino-NAD+ + Diphosphate  (cytosol)
   Genes: ABS333_RS01440 [WP_010869387_1]

45. Nucleoside-triphosphatase (ITP), EC 3.6.1.5
   H2O + ITP -> H+ + IDP + Phosphate  (cytosol)
   Genes: rsgA [WP_010869335_1]

46. Nucleoside-triphosphatase (GTP), EC 3.6.5.6
   GTP + H2O -> GDP + H+ + Phosphate  (cytosol)
   Genes: rsgA [WP_010869335_1]

47. Ribonucleoside-diphosphate reductase (GDP), EC 1.17.4.1
   GDP + Reduced thioredoxin -> DGDP + H2O + Oxidized thioredoxin  (cytosol)
   Genes: nrdF [WP_009885766_1] and nrdE [WP_009885768_1]

48. Deoxyguanylate kinase (dGMP:ATP), EC 2.7.4.8
   ATP + DGMP <-> ADP + DGDP  (cytosol)
   Genes: WP_009885665.1

49. Nucleoside-diphosphate kinase (ATP:dGDP), EC 2.7.4.6
   ATP + DGDP <-> ADP + DGTP  (cytosol)

50. Nucleoside triphosphate pyrophosphorylase (dgtp), EC 3.6.1.19
   DGTP + H2O -> DGMP + H+ + Diphosphate  (cytosol)

51. Nucleoside triphosphate tripolyhydrolase, EC 3.1.5.1
   DGTP + H2O -> Deoxyguanosine + Inorganic triphosphate  (cytosol)

52. Ribonucleoside triphosphate reductase  ATP, EC 1.17.4.2
   ATP + Reduced thioredoxin -> DATP + H2O + Oxidized thioredoxin  (cytosol)
   Genes: trxA [WP_010869343_1]

53. Ribonucleoside triphosphate reductase  GTP, EC 1.17.4.2
   GTP + Reduced thioredoxin -> DGTP + H2O + Oxidized thioredoxin  (cytosol)
   Genes: trxA [WP_010869343_1]

54. Ribonucleoside triphosphate reductase  UTP, EC 1.17.4.2
   Reduced thioredoxin + UTP -> DUTP + H2O + Oxidized thioredoxin  (cytosol)
   Genes: trxA [WP_010869343_1]

Subsystem: Nucleotide Salvage Pathway